Organism: Pongo abelii. Proteins placed by automatic annotation (unreviewed entries).

Sub-pathway: D-glyceraldehyde 3-phosphate and glycerone phosphate from D-glucose
Step 1 of 4: hexokinase (EC 2.7.1.1); glucokinase (EC 2.7.1.2). Genes: HK1 (H2NAP6), HKDC1 (H2NAP8)
  D-glucose + ATP = D-glucose 6-phosphate + ADP + H(+) [RHEA:17825]
  a D-hexose + ATP = a D-hexose 6-phosphate + ADP + H(+) [RHEA:22740]
Step 1 of 4: hexokinase (EC 2.7.1.1); glucokinase (EC 2.7.1.2). Genes: HK2 (H2P5Q2), HK3 (H2PHH1), GCK (A0A8I5YNU0)
  D-glucose + ATP = D-glucose 6-phosphate + ADP + H(+) [RHEA:17825]
  a D-hexose + ATP = a D-hexose 6-phosphate + ADP + H(+) [RHEA:22740]
  D-fructose + ATP = D-fructose 6-phosphate + ADP + H(+) [RHEA:16125]
Step 1 of 4: hexokinase (EC 2.7.1.1); glucokinase (EC 2.7.1.2); mannokinase (EC 2.7.1.7). Genes: GCK (H2PM86)
  D-glucose + ATP = D-glucose 6-phosphate + ADP + H(+) [RHEA:17825]
  a D-hexose + ATP = a D-hexose 6-phosphate + ADP + H(+) [RHEA:22740]
  D-fructose + ATP = D-fructose 6-phosphate + ADP + H(+) [RHEA:16125]
  D-mannose + ATP = D-mannose 6-phosphate + ADP + H(+) [RHEA:11028]
Step 2 of 4: glucose-6-phosphate isomerase (EC 5.3.1.9). Genes: GPI (H2NYD1)
  alpha-D-glucose 6-phosphate = beta-D-fructose 6-phosphate [RHEA:11816]
Step 3 of 4: 6-phosphofructokinase (EC 2.7.1.11). Genes: PFKP (H2N9M0), PFKM (H2NH37), PFKL (H2P3C7), DKFZp468O105 (A0A8I3B2S8)
  beta-D-fructose 6-phosphate + ATP = beta-D-fructose 1,6-bisphosphate + ADP + H(+) [RHEA:16109]
Step 4 of 4: fructose-bisphosphate aldolase (EC 4.1.2.13). Genes: ALDOB (H2PSX2), ALDOA (A0A2J8TK05), ALDOC (A0A2J8TMD7)
  beta-D-fructose 1,6-bisphosphate = D-glyceraldehyde 3-phosphate + dihydroxyacetone phosphate [RHEA:14729]

Sub-pathway: D-glyceraldehyde 3-phosphate from glycerone phosphate
Step 1 of 1: triose-phosphate isomerase (EC 5.3.1.1); methylglyoxal synthase (EC 4.2.3.3). Genes: TPI1 (A0A2J8TBG7)
  D-glyceraldehyde 3-phosphate = dihydroxyacetone phosphate [RHEA:18585]
  dihydroxyacetone phosphate = methylglyoxal + phosphate [RHEA:17937]

Sub-pathway: pyruvate from D-glyceraldehyde 3-phosphate
Step 1 of 5: glyceraldehyde-3-phosphate dehydrogenase (phosphorylating) (EC 1.2.1.12); glyceraldehyde-3-phosphate dehydrogenase (NAD(P)(+)) (phosphorylating) (EC 1.2.1.59). Genes: GAPDHS (H2NYG6)
  D-glyceraldehyde 3-phosphate + phosphate + NAD(+) = (2R)-3-phospho-glyceroyl phosphate + NADH + H(+) [RHEA:10300]
Step 1 of 5: glyceraldehyde-3-phosphate dehydrogenase (phosphorylating) (EC 1.2.1.12); glyceraldehyde-3-phosphate dehydrogenase (NAD(P)(+)) (phosphorylating) (EC 1.2.1.59). Genes: GAPDH (A0A6D2WJ05)
  D-glyceraldehyde 3-phosphate + phosphate + NAD(+) = (2R)-3-phospho-glyceroyl phosphate + NADH + H(+) [RHEA:10300]
  S-nitroso-L-cysteinyl-[GAPDH] + L-cysteinyl-[protein] = L-cysteinyl-[GAPDH] + S-nitroso-L-cysteinyl-[protein] [RHEA:66684]
Step 2 of 5: phosphoglycerate kinase (EC 2.7.2.3). Genes: PGK2 (H2PJB3)
  (2R)-3-phosphoglycerate + ATP = (2R)-3-phospho-glyceroyl phosphate + ADP [RHEA:14801]
Step 2 of 5: phosphoglycerate kinase (EC 2.7.2.3); non-specific serine/threonine protein kinase (EC 2.7.11.1). Genes: PGK1 (A0A8I5U7I1)
  (2R)-3-phosphoglycerate + ATP = (2R)-3-phospho-glyceroyl phosphate + ADP [RHEA:14801]
  L-seryl-[protein] + ATP = O-phospho-L-seryl-[protein] + ADP + H(+) [RHEA:17989]
Step 4 of 5: phosphopyruvate hydratase (EC 4.2.1.11). Genes: ENO1 (H2N983), ENSPPYG00000002686.3 (H2NBQ7), ENO3 (H2NSD2)
  (2R)-2-phosphoglycerate = phosphoenolpyruvate + H2O [RHEA:10164]
Step 5 of 5: pyruvate kinase (EC 2.7.1.40). Genes: PKLR (H2P0V0), PKM (A0A2J8UCP3), ENSPPYG00000038637.1 (A0A8I5YN53)
  pyruvate + ATP = phosphoenolpyruvate + ADP + H(+) [RHEA:18157]

Not placed at a step:
Other members. Genes: DKFZp459B1817 (Q5RA28), ENO2 (A0A2J8TBI4), ENSPPYG00000002686.3 (A0A2J8W6V8)

Pathway: glycolysis (carbohydrate degradation) in Pongo abelii.
